Aromatic amino acid biosynthesis in Halorubrum lacusprofundi ATCC 49239

Genome GCF_000022205.1 (Euryarchaeota); 15 of 23 orthologous groups present.

- AroD, 3-dehydroquinate dehydratase (COG0710; EC 4.2.1.10): HLAC_RS02980 (WP_012659835.1, 234 aa)
  3-dehydroquinate = 3-dehydroshikimate + H2O
- AroE, Shikimate 5-dehydrogenase (COG0169; EC 1.1.1.25): HLAC_RS02265 (WP_012659693.1, 274 aa)
  shikimate + NADP(+) = 3-dehydroshikimate + NADPH + H(+)
- AroK2, Archaeal shikimate kinase (COG1685; EC 2.7.1.71): HLAC_RS09325 (WP_015910579.1, 297 aa)
  shikimate + ATP = 3-phosphoshikimate + ADP + H(+)
- AroA, 5-enolpyruvylshikimate-3-phosphate synthase (COG0128; EC 2.5.1.19): HLAC_RS03405 (WP_012659921.1, 453 aa)
  3-phosphoshikimate + phosphoenolpyruvate = 5-O-(1-carboxyvinyl)-3-phosphoshikimate + phosphate
- AroC, Chorismate synthase (COG0082; EC 4.2.3.5): HLAC_RS05510 (WP_015909855.1, 395 aa)
  5-O-(1-carboxyvinyl)-3-phosphoshikimate = chorismate + phosphate
- PheA, Chorismate mutase (COG1605; EC 5.4.99.5): HLAC_RS09320 (WP_015910578.1, 97 aa)
  chorismate = prephenate
- PheA2, Prephenate dehydratase (COG0077; EC 4.2.1.51): HLAC_RS01315 (WP_012659510.1, 268 aa)
  prephenate + H(+) = 3-phenylpyruvate + CO2 + H2O
- TyrA, Prephenate dehydrogenase (COG0287; EC 1.3.1.12): HLAC_RS08835 (WP_015910494.1, 257 aa)
  prephenate + NAD(+) = 3-(4-hydroxyphenyl)pyruvate + CO2 + NADH
- TrpE, Anthranilate/para-aminobenzoate synthases component I (COG0147): HLAC_RS02280 (WP_012659696.1, 576 aa), HLAC_RS09650 (WP_015910644.1, 554 aa)
- PabA, Anthranilate/para-aminobenzoate synthase component II (glutamine amidotransferase) (COG0512): HLAC_RS02285 (WP_012659697.1, 212 aa), HLAC_RS09655 (WP_015910645.1, 197 aa)
- TrpD, Anthranilate phosphoribosyltransferase glycosyltransferase domain (COG0547; EC 2.4.2.18): HLAC_RS00445 (WP_012659338.1, 368 aa), HLAC_RS09640 (WP_015910642.1, 361 aa)
  N-(5-phospho-beta-D-ribosyl)anthranilate + diphosphate = 5-phospho-alpha-D-ribose 1-diphosphate + anthranilate
- TrpF, Phosphoribosylanthranilate isomerase (COG0135; EC 5.3.1.24): HLAC_RS09645 (WP_015910643.1, 214 aa)
  N-(5-phospho-beta-D-ribosyl)anthranilate = 1-(2-carboxyphenylamino)-1-deoxy-D-ribulose 5-phosphate
- TrpC, Indole-3-glycerol phosphate synthase (COG0134; EC 4.1.1.48): HLAC_RS06305 (WP_015910005.1, 269 aa)
  1-(2-carboxyphenylamino)-1-deoxy-D-ribulose 5-phosphate + H(+) = (1S,2R)-1-C-(indol-3-yl)glycerol 3-phosphate + CO2 + H2O
- TrpA, Tryptophan synthase alpha chain (COG0159; EC 4.2.1.20): HLAC_RS06315 (WP_015910007.1, 304 aa)
  (1S,2R)-1-C-(indol-3-yl)glycerol 3-phosphate + L-serine = D-glyceraldehyde 3-phosphate + L-tryptophan + H2O
- TrpB, Tryptophan synthase beta chain (COG0133; EC 4.2.1.20): HLAC_RS06310 (WP_015910006.1, 443 aa)
  (1S,2R)-1-C-(indol-3-yl)glycerol 3-phosphate + L-serine = D-glyceraldehyde 3-phosphate + L-tryptophan + H2O
Not found in this genome: AroGA (COG2876), AroG1 (COG0722), AroG2 (COG3200), AroB (COG0337), AroQ (COG0757), AroK (COG0703), AroH (COG4401), TrpB2 (COG1350)
